A KEGG organism pathway
Organism: Corynebacterium humireducens (Prokaryotes > Bacteria > Actinomycetota > Corynebacterium)
The steps and any description are KEGG's general ones. This genome's genes are matched to them by orthology.

Reactions
* Dolichyl phosphate D-mannose + [Protein]-L-serine <=> Dolichyl phosphate + G13027 (R07620, EC 2.4.1.109). Catalysed by dolichyl-phosphate-mannose-protein mannosyltransferase: B842_03925.

Name of this pathway: Other types of O-glycan biosynthesis - Corynebacterium humireducens
KEGG pathway chm00514
Class: Metabolism > Glycan biosynthesis and metabolism

O-linked glycosylation is the attachment of monosaccharides to the hydroxyl groups of amino acids, mostly serine and threonine, and is found in eukaryotes, archaea and bacteria. O-glycans exhibit diverse types of modifications where the innermost monosaccharide is N-acetylgalactosamine (map00512), mannose in mammals (map00515), and others (this map) including N-acetylglucosamine, fucose, glucose, galactose, mannose in yeast and arabinose in plants.
